Organism: Rhodovulum steppense. Proteins placed by automatic annotation (unreviewed entries).

Sub-pathway: glutathione from L-cysteine and L-glutamate
Step 2 of 2: glutathione synthase (EC 6.3.2.3). Genes: gshB (EV216_10683, A0A4R1YY92)
  gamma-L-glutamyl-L-cysteine + glycine + ATP = glutathione + ADP + phosphate + H(+) [RHEA:13557]

Pathway: glutathione biosynthesis (sulfur metabolism) in Rhodovulum steppense.
